L-serine biosynthesis in Bathymodiolus thermophilus thioautotrophic gill symbiont

Class: Amino-acid biosynthesis. Proteins placed by automatic annotation (unreviewed entries).

Sub-pathway: L-serine from 3-phospho-D-glycerate
Step 1 of 3: phosphoglycerate dehydrogenase (EC 1.1.1.95); 2-oxoglutarate reductase (EC 1.1.1.399). Genes: THERMOS_1763 (A0A8H8XDV7)
  (2R)-3-phosphoglycerate + NAD(+) = 3-phosphooxypyruvate + NADH + H(+) [RHEA:12641]
  (R)-2-hydroxyglutarate + NAD(+) = 2-oxoglutarate + NADH + H(+) [RHEA:49612]
Step 2 of 3: phosphoserine transaminase (EC 2.6.1.52). Genes: serC (THERMOS_1764, A0A1J5UHM6)
  O-phospho-L-serine + 2-oxoglutarate = 3-phosphooxypyruvate + L-glutamate [RHEA:14329]
  4-(phosphooxy)-L-threonine + 2-oxoglutarate = (R)-3-hydroxy-2-oxo-4-phosphooxybutanoate + L-glutamate [RHEA:16573]
Step 3 of 3: phosphoserine phosphatase (EC 3.1.3.3). Genes: THERMOS_1559 (A0A8H9CHX3)
  O-phospho-L-serine + H2O = L-serine + phosphate [RHEA:21208]
  O-phospho-D-serine + H2O = D-serine + phosphate [RHEA:24873]
